One subsystem of Chlorella Ohadii GEM (fayazsoleymani/c_ohadii_GEM), a genome-scale metabolic model of Chlorella ohadii: 4 reactions and 4 genes.
The model file names no subsystems; reactions are grouped by the subsystem or pathway that their identifiers have in BiGG, VMH, KEGG or MetaCyc, so a group may be only a fragment of its pathway.

1. formate--tetrahydrofolate ligase;formyltetrahydrofolate synthetase;formate:tetrahydrofolate ligase;formate:tetrahydropteroylpolyglutamate ligase;formate-tetrahydrofolate ligase, EC 6.3.4.3
   phosphate + ADP + FORMYL-THF-GLU-N → formate + ATP + THF-GLU-N  (cytoplasm)
   Genes: KAI7838192.1

2. serine hydroxymethyltransferase;5,10-methylenetetrahydrofolate:glycine hydroxymethyltransferase_cytoplasm
   L-serine + THF-GLU-N → glycine + METHYLENE-THF-GLU-N + H2O  (cytoplasm)
   Genes: KAI7836287.1 or KAI7844416.1 Closed in the default model.

3. serine hydroxymethyltransferase;5,10-methylenetetrahydrofolate:glycine hydroxymethyltransferase, EC 2.1.2.1
   glycine + H2O + METHYLENE-THF-GLU-N → THF-GLU-N + L-serine  (mitochondrion)
   Genes: (KAI7836287.1 and KAI7846072.1) or KAI7844416.1

4. serine hydroxymethyltransferase;5,10-methylenetetrahydrofolate:glycine hydroxymethyltransferase
   THF-GLU-N + L-serine → glycine + H2O + METHYLENE-THF-GLU-N  (mitochondrion)
   Genes: (KAI7836287.1 and KAI7846072.1) or KAI7844416.1 Closed in the default model.

Genes: KAI7838192.1, KAI7836287.1, KAI7846072.1, KAI7844416.1

Subsystem: folate polyglutamylation